One subsystem of EMBL GEMs Rouxiella chamberiensis 130333, a genome-scale metabolic model of Rouxiella chamberiensis 130333: 14 reactions and 32 genes.
The model file names no subsystems; reactions are grouped by the subsystem or pathway that their identifiers have in BiGG, VMH, KEGG or MetaCyc, so a group may be only a fragment of its pathway.

- Cys-Gly + H2O => L-Cysteine + Glycine in the cytosol. Alanyl aminopeptidase (cys-gly) (EC 3.4.13.18), encoded by WP_045046377.1 or WP_045048396.1 or WP_045049304.1 or WP_045049305.1 or WP_045049368.1.
- O-Acetyl-L-serine + Reduced thioredoxin + Thiosulfate <=> Acetate + L-Cysteine + H+ + Sulfite + Oxidized thioredoxin in the cytosol. Cysteine synthase  Thiosulfate (EC 2.5.1.47, 2.5.1.49, 4.2.99.8), no gene assigned.
- L-Cysteine + H2O => Hydrogen sulfide + Ammonium + Pyruvate in the cytosol. Cysteine Desulfhydrase (EC 4.4.1.8), encoded by WP_045048816.1 or WP_045049140.1 or WP_082051012.1.
- O-Acetyl-L-serine + Hydrogen sulfide => Acetate + L-Cysteine + H+ in the cytosol. Cysteine synthase (EC 2.5.1.65), encoded by WP_045046068.1 or WP_045046791.1 or WP_045047523.1 or WP_045047528.1.
- L-Cysteine => L-Alanine + Sulfur in the cytosol. Cysteine desulfurase, encoded by WP_045049305.1.
- 5 H+ + 3 Nicotinamide adenine dinucleotide phosphate - reduced + Sulfite => 3 H2O + Hydrogen sulfide + 3 Nicotinamide adenine dinucleotide phosphate in the cytosol. Sulfite reductase  NADPH2 (EC 1.8.1.2), encoded by WP_045048901.1 or (WP_045048558.1 and WP_045048616.1).
- D-Cysteine + H2O => Hydrogen sulfide + Ammonium + Pyruvate in the cytosol. D-cysteine desulfhydrase (EC 4.4.1.15), encoded by WP_045048010.1 or WP_082051012.1.
- ATP + GTP + H2O + Sulfate => Adenosine 5'-phosphosulfate + GDP + Phosphate + Diphosphate in the cytosol. Sulfate adenyltransferase (EC 2.7.7.4), encoded by WP_045048622.1 or (WP_045048562.1 and WP_045048563.1).
- Adenosine 5'-phosphosulfate + ATP => ADP + H+ + 3'-Phosphoadenylyl sulfate in the cytosol. Adenylyl-sulfate kinase (EC 2.7.1.25), encoded by WP_045047661.1 or WP_045048564.1.
- 3'-Phosphoadenylyl sulfate + Reduced thioredoxin => 2 H+ + Adenosine 3',5'-bisphosphate + Sulfite + Oxidized thioredoxin in the cytosol. Phosphoadenylyl-sulfate reductase (thioredoxin) (EC 1.8.4.8), encoded by WP_045045924.1 or WP_045048559.1 or WP_045049797.1 or (WP_045045924.1 and WP_045048559.1) or (WP_045048559.1 and WP_045049797.1).
- H2O + Adenosine 3',5'-bisphosphate => AMP + Phosphate in the cytosol. 3',5'-bisphosphate nucleotidase (EC 3.1.3.7), encoded by WP_045048992.1.
- Glutaredoxin (reduced) + 3'-Phosphoadenylyl sulfate => Glutaredoxin (oxidized) + 2 H+ + Adenosine 3',5'-bisphosphate + Sulfite in the cytosol. Phosphoadenylyl-sulfate reductase (glutaredoxin) (EC 1.8.4.8), encoded by WP_045046613.1 or WP_045048021.1 or WP_045048559.1 or WP_045049644.1 or (WP_045046613.1 and WP_045048559.1) or (WP_045047040.1 and WP_045048559.1) or (WP_045048021.1 and WP_045048559.1) or (WP_045048559.1 and WP_045049615.1) or (WP_045048559.1 and WP_045049644.1).
- Acetyl-CoA + L-Serine <=> O-Acetyl-L-serine + Coenzyme A in the cytosol. Serine O-acetyltransferase (EC 2.3.1.30), encoded by WP_045049641.1.
- O-Acetyl-L-serine + Thiosulfate => Acetate + S-Sulfo-L-cysteine in the cytosol. O-acetyl-L-serine sulfhydrylase (EC 2.5.1.47), encoded by WP_045047528.1 or WP_045048831.1.

Genes: WP_045047661.1, WP_045048564.1, WP_045046377.1, WP_045048396.1, WP_045049304.1, WP_045049305.1, WP_045049368.1, WP_045048992.1, WP_045048010.1, WP_082051012.1, WP_045048816.1, WP_045049140.1, WP_045046068.1, WP_045046791.1, WP_045047523.1, WP_045047528.1, WP_045045924.1, WP_045048559.1, WP_045049797.1, WP_045046613.1, WP_045048021.1, WP_045049644.1, WP_045047040.1, WP_045049615.1, WP_045048622.1, WP_045048562.1, WP_045048563.1, WP_045049641.1, WP_045048831.1, WP_045048901.1, WP_045048558.1, WP_045048616.1

Subsystem: Cysteine Metabolism